Organism: Diversispora epigaea. Proteins placed by automatic annotation (unreviewed entries).

Sub-pathway: L-tryptophan from chorismate
Step 4 of 5: indole-3-glycerol-phosphate synthase (EC 4.1.1.48); phosphoribosylanthranilate isomerase (EC 5.3.1.24); anthranilate synthase (EC 4.1.3.27). Genes: Glove_319g31 (A0A397HVB3)
  1-(2-carboxyphenylamino)-1-deoxy-D-ribulose 5-phosphate + H(+) = (1S,2R)-1-C-(indol-3-yl)glycerol 3-phosphate + CO2 + H2O [RHEA:23476]
  N-(5-phospho-beta-D-ribosyl)anthranilate = 1-(2-carboxyphenylamino)-1-deoxy-D-ribulose 5-phosphate [RHEA:21540]
  chorismate + L-glutamine = anthranilate + pyruvate + L-glutamate + H(+) [RHEA:21732]
Step 5 of 5: tryptophan synthase (EC 4.2.1.20). Genes: Glove_212g68 (A0A397IRR0)
  (1S,2R)-1-C-(indol-3-yl)glycerol 3-phosphate + L-serine = D-glyceraldehyde 3-phosphate + L-tryptophan + H2O [RHEA:10532]

Not placed at a step:
Other members. Genes: Glove_326g105 (A0A397HU30)

Pathway: L-tryptophan biosynthesis (amino-acid biosynthesis) in Diversispora epigaea.
